N(7)-methylguanine-tRNA biosynthesis in Centipeda flueggei ATCC 43531

Class: tRNA modification. Proteins placed by automatic annotation (unreviewed entries).

Member: tRNA (guanine(46)-N(7))-methyltransferase (EC 2.1.1.33). Genes: trmB (HMPREF0908_2063, C4V6G3)
  guanosine(46) in tRNA + S-adenosyl-L-methionine = N(7)-methylguanosine(46) in tRNA + S-adenosyl-L-homocysteine [RHEA:42708]
